Organism: Zea mays
Source: MapMan bin assignment (PLAZA 5.0)

Transcription factor (2):
LOC100382084, LOC100285165

Regulatory protein (4):
- LOC103643601 (SPX domain-containing protein 3)
- LOC103638683 (SPX domain-containing protein 1)
- SPX5_0
- LOC100216718 (SPX domain-containing protein 4)

MapMan bin: Nutrient uptake > phosphorus assimilation > phosphate signalling
Identifier: 25.3.1
Parent bin: Nutrient uptake > phosphorus assimilation
Child terms with annotated genes: Nutrient uptake > phosphorus assimilation > phosphate signalling > transcription factor (PHR1) (2); Nutrient uptake > phosphorus assimilation > phosphate signalling > regulatory protein (SPX) (4)
